Organism: Caballeronia novacaledonica. Proteins placed by automatic annotation (unreviewed entries).

Member: ethanolamine ammonia-lyase (EC 4.3.1.7). Genes: eutB (NOV72_00683, A0A2U3HZZ4), eutC (NOV72_00684, A0A2U3HZZ8), eutB (NOV72_00792, A0A2U3I0A2), eutC (NOV72_00793, A0A2U3I0A6)
  ethanolamine = acetaldehyde + NH4(+) [RHEA:15313]

Pathway: ethanolamine degradation (amine and polyamine degradation) in Caballeronia novacaledonica.
